Organism: Hordeum vulgare
Source: MapMan bin assignment (PLAZA 5.0)

Genes assigned to this bin (1):
- Horvu_MOREX_4H01G230000

MapMan bin: Protein biosynthesis > organelle machinery > plastidial ribosome > small ribosomal subunit proteome > component psRPS5
Identifier: 17.7.2.2.5
Parent bin: Protein biosynthesis > organelle machinery > plastidial ribosome > small ribosomal subunit proteome
